Gut microbiome atlas model msp_0370: Chloroalkane and chloroalkene degradation
Organism: Anaeromassilibacillus sp. Marseille-P3371 / Clostridia bacterium UC5.1-1E11 (metagenomic species pangenome msp_0370)
9 reactions.
The model file names no subsystems; reactions are grouped by the subsystem or pathway that their identifiers have in BiGG, VMH, KEGG or MetaCyc, so a group may be only a fragment of its pathway.

reaction | equation | compartment | EC | gene rule | PMID
rxn03596: 1,2-Dichloroethane halidohydrolase | H2O + Dutch liquid ⇌ H+ + Cl- + 2-Chloroethanol | cytosol | 3.8.1.5 | - | -
rxn03668: trans-1,3-Dichloropropene chlorohydrolase | H2O + trans-1,3-Dichloropropene ⇌ H+ + Cl- + trans-3-Chloro-2-propene-1-ol | cytosol | 3.8.1.5 | - | -
rxn03669: cis-1,3-Dichloropropene chlorohydrolase | H2O + cis-1,3-Dichloropropene ⇌ H+ + Cl- + cis-3-Chloro-2-propene-1-ol | cytosol | 3.8.1.5 | - | -
rxn14089: cis-3-Chloro-2-propene-1-ol:NAD+ oxidoreductase | NAD + cis-3-Chloro-2-propene-1-ol ⇌ NADH + H+ + cis-3-Chloroallyl aldehyde | cytosol | 1.1.1.1 | - | -
rxn06890 | H2O + cis-3-Chloroallyl aldehyde → 3 H+ + cis-3-Chloroacrylic acid | cytosol | 1.2.1.3 | - | -
rxn14054: trans-3-Chloro-2-propene-1-ol:NAD+ oxidoreductase | NAD + trans-3-Chloro-2-propene-1-ol ⇌ NADH + H+ + 3-Chloroallyl aldehyde | cytosol | 1.1.1.1 | - | -
rxn03552 | H2O + 3-Chloroallyl aldehyde → 3 H+ + trans-3-Chloroacrylic acid | cytosol | 1.2.1.3 | - | -
rxn03598: Chloroacetaldehyde:NAD+ oxidoreductase | H2O + NAD + 2-Chloroethanal → NADH + 2 H+ + Chloroacetic acid | cytosol | 1.2.1.3 | - | -
rxn04074: ethylene oxide hydrolase | H2O + Ethylene oxide → 1,2-Ethanediol | cytosol | 3.3.2.10 | - | -